Cytoskeleton organisation > microtubular network > Kinesin microtubule-based motor protein activities > motor protein (Kinesin-5)
Triticum turgidum, MapMan bin assignment (PLAZA 5.0)

Identifier: 20.1.3.4
Parent bin: Cytoskeleton organisation > microtubular network > Kinesin microtubule-based motor protein activities

Genes assigned to this bin (8):
TRITD4Bv1G122080, TRITD1Av1G016220, TRITD5Bv1G098110, TRITD5Av1G117220, TRITD1Bv1G019300, TRITD4Av1G046650, TRITD7Av1G118550, TRITD7Bv1G098250
